Pathway: Steroid biosynthesis - Penaeus chinensis (fleshy prawn)
KEGG pathway pchn00100
Organism: Penaeus chinensis (fleshy prawn) (Eukaryotes > Animals > other Arthropods > Crustaceans)
Projected from a reference pathway through KEGG orthologs, so not all of it need apply to this organism.
Class: Metabolism > Lipid metabolism

[Reactions]
  Delta7-Avenasterol => 5-Dehydroavenasterol. Delta7-Avenasterol + 2 Ferrocytochrome b5 + Oxygen + 2 H+ <=> 5-Dehydroavenasterol + 2 Ferricytochrome b5 + 2 H2O (R07486, EC 1.14.19.20). Catalysed by Delta7-sterol 5-desaturase: 125025776.
  5-Dehydroavenasterol <=> Isofucosterol (R07487, EC 1.3.1.21). Catalysed by 7-dehydrocholesterol reductase: 125026492.
  Isofucosterol => beta-Sitosterol. Isofucosterol + NADPH + H+ <=> beta-Sitosterol + NADP+ (R07488, EC 1.3.1.-). Catalysed by Delta24-sterol reductase: 125041732.
  Episterol => 5-Dehydroepisterol. Episterol + 2 Ferrocytochrome b5 + Oxygen + 2 H+ <=> 5-Dehydroepisterol + 2 Ferricytochrome b5 + 2 H2O (R07491, EC 1.14.19.20). Catalysed by Delta7-sterol 5-desaturase: 125025776.
  5-Dehydroepisterol <=> 24-Methylenecholesterol (R07492, EC 1.3.1.21). Catalysed by 7-dehydrocholesterol reductase: 125026492.
  24-Methylenecholesterol => Campesterol. 24-Methylenecholesterol + NADPH + H+ <=> Campesterol + NADP+ (R07493, EC 1.3.1.-). Catalysed by Delta24-sterol reductase: 125041732.
  4,4-Dimethyl-5alpha-cholesta-8,14,24-trien-3beta-ol => 14-Demethyllanosterol. 14-Demethyllanosterol + NADP+ <=> 4,4-Dimethyl-5alpha-cholesta-8,14,24-trien-3beta-ol + NADPH + H+ (R05639, EC 1.3.1.70). Catalysed by Delta14-sterol reductase (lamin-B receptor): 125032554.
  Zymosterol <=> 5alpha-Cholest-8-en-3beta-ol. Zymosterol + NADPH + H+ <=> 5alpha-Cholest-8-en-3beta-ol + NADP+ (R07498, EC 1.3.1.72). Catalysed by Delta24-sterol reductase: 125041732.
  Lathosterol => 7-Dehydrocholesterol. Lathosterol + 2 Ferrocytochrome b5 + Oxygen + 2 H+ <=> 7-Dehydrocholesterol + 2 Ferricytochrome b5 + 2 H2O (R07215, EC 1.14.19.20). Catalysed by Delta7-sterol 5-desaturase: 125025776.
  7-Dehydrocholesterol => Cholesterol. Cholesterol + NAD+ <=> 7-Dehydrocholesterol + NADH + H+ (R01451, EC 1.3.1.21). Catalysed by 7-dehydrocholesterol reductase: 125026492.
  7-Dehydrocholesterol => Cholesterol. Cholesterol + NADP+ <=> 7-Dehydrocholesterol + NADPH + H+ (R01456, EC 1.3.1.21). Catalysed by 7-dehydrocholesterol reductase: 125026492.
  Episterol => 5,7,24(28)-Ergostatrienol. Episterol + 2 Ferrocytochrome b5 + Oxygen + 2 H+ <=> 5,7,24(28)-Ergostatrienol + 2 Ferricytochrome b5 + 2 H2O (R07505). Catalysed by Delta7-sterol 5-desaturase: 125025776.
  24-Methylenecholesterol => 24-epi-Campesterol. 24-Methylenecholesterol + NADPH + H+ <=> 24-epi-Campesterol + NADP+ (R11096, EC 1.3.1.-). Catalysed by Delta24-sterol reductase: 125041732.
  Lanosterol <=> 24,25-Dihydrolanosterol. Lanosterol + NADPH + H+ <=> 24,25-Dihydrolanosterol + NADP+ (R03689, EC 1.3.1.72). Catalysed by Delta24-sterol reductase: 125041732.
  14-Demethyllanosterol <=> 4,4-Dimethyl-5alpha-cholesta-8-en-3beta-ol. 14-Demethyllanosterol + NADPH + H+ <=> 4,4-Dimethyl-5alpha-cholesta-8-en-3beta-ol + NADP+ (R07499, EC 1.3.1.72). Catalysed by Delta24-sterol reductase: 125041732.
  7-Dehydrodesmosterol <=> 7-Dehydrocholesterol. 7-Dehydrodesmosterol + NADPH + H+ <=> 7-Dehydrocholesterol + NADP+ (R07507, EC 1.3.1.72). Catalysed by Delta24-sterol reductase: 125041732.
  Lathosterol <=> 5alpha-Cholesta-7,24-dien-3beta-ol. Lathosterol + NADP+ <=> 5alpha-Cholesta-7,24-dien-3beta-ol + NADPH + H+ (R05703, EC 1.3.1.72). Catalysed by Delta24-sterol reductase: 125041732.
  Cholesterol <=> Desmosterol. Cholesterol + NADP+ <=> Desmosterol + H+ + NADPH (R01457, EC 1.3.1.72). Catalysed by Delta24-sterol reductase: 125041732.
  Cholesterol <=> Cholesterol ester. Acyl-CoA + Cholesterol <=> CoA + Cholesterol ester (R01461, EC 2.3.1.26). Catalysed by sterol O-acyltransferase: 125026217.
  Cholesterol ester => Cholesterol. Cholesterol ester + H2O <=> Cholesterol + Fatty acid (R01462, EC 3.1.1.13). Catalysed by lysosomal acid lipase/cholesteryl ester hydrolase: 125025000, 125029154, 125030781, 125031240, 125033592, 125036508; bile salt-stimulated lipase: 125046198.
